One subsystem of EMBL GEMs Stanieria cyanosphaera PCC 7437, a genome-scale metabolic model of Stanieria cyanosphaera PCC 7437: 68 reactions and 49 genes.
The model file names no subsystems; reactions are grouped by the subsystem or pathway that their identifiers have in BiGG, VMH, KEGG or MetaCyc, so a group may be only a fragment of its pathway.

1. Adenylate kinase, EC 2.7.4.3
   AMP + ATP <=> 2 ADP  (cytosol)
   Genes: WP_015195214.1

2. Adenylate cyclase, EC 4.6.1.1
   ATP => CAMP + Diphosphate  (cytosol)
   Genes: WP_015193575.1 or WP_015193756.1 or WP_015194077.1 or WP_015194729.1

3. 3',5'-cyclic-nucleotide phosphodiesterase, EC 3.1.4.53
   CAMP + H2O => AMP + H+  (cytosol)
   Genes: WP_015195290.1

4. ADPribose diphosphatase, EC 3.6.1.13
   ADPribose + H2O => AMP + 2 H+ + Alpha-D-Ribose 5-phosphate  (cytosol)
   Genes: WP_015191732.1 or WP_015192260.1 or WP_015193063.1 or WP_015193532.1 or WP_015195189.1

5. ATP amine hydrolysis (spontaneous), EC 3.5.4.18
   ATP + H+ + H2O => ITP + Ammonium  (cytosol)
   Genes: none (spontaneous)

6. Nucleoside-triphosphatase (ITP), EC 3.6.1.5
   H2O + ITP => H+ + IDP + Phosphate  (cytosol)
   Genes: WP_015191443.1

7. Nucleoside triphosphate pyrophosphorylase (itp), EC 3.6.1.8
   H2O + ITP => H+ + IMP + Diphosphate  (cytosol)
   Genes: WP_015192870.1

8. Cytosine deaminase, EC 3.5.4.1
   Cytosine + H+ + H2O => Ammonium + Uracil  (cytosol)
   Genes: WP_015193353.1 or WP_015193384.1

9. Deoxyuridine phosphorylase, EC 2.4.2.4
   Deoxyuridine + Phosphate <=> 2-Deoxy-D-ribose 1-phosphate + Uracil  (cytosol)

10. Purine-nucleoside phosphorylase (Deoxyadenosine), EC 2.4.2.1
   Deoxyadenosine + Phosphate <=> 2-Deoxy-D-ribose 1-phosphate + Adenine  (cytosol)

11. Purine-nucleoside phosphorylase (Deoxyguanosine), EC 2.4.2.4
   Deoxyguanosine + Phosphate <=> 2-Deoxy-D-ribose 1-phosphate + Guanine  (cytosol)

12. Purine-nucleoside phosphorylase (Deoxyinosine), EC 2.4.2.4
   Deoxyinosine + Phosphate <=> 2-Deoxy-D-ribose 1-phosphate + Hypoxanthine  (cytosol)

13. Hypoxanthine phosphoribosyltransferase (Hypoxanthine), EC 2.4.2.8
   Hypoxanthine + 5-Phospho-alpha-D-ribose 1-diphosphate => IMP + Diphosphate  (cytosol)
   Genes: WP_015191334.1

14. Purine-nucleoside phosphorylase (Inosine), EC 2.4.2.15
   Inosine + Phosphate <=> Hypoxanthine + Alpha-D-Ribose 1-phosphate  (cytosol)

15. Purine-nucleoside phosphorylase (Guanosine), EC 2.4.2.15
   Guanosine + Phosphate <=> Guanine + Alpha-D-Ribose 1-phosphate  (cytosol)

16. Guanine deaminase, EC 3.5.4.3
   Guanine + H+ + H2O => Ammonium + Xanthine  (cytosol)
   Genes: WP_015212060.1

17. Xanthine phosphoribosyltransferase, EC 2.4.2.8
   5-Phospho-alpha-D-ribose 1-diphosphate + Xanthine => Diphosphate + Xanthosine 5'-phosphate  (cytosol)
   Genes: WP_015191334.1

18. Guanine phosphoribosyltransferase, EC 2.4.2.8
   Guanine + 5-Phospho-alpha-D-ribose 1-diphosphate => GMP + Diphosphate  (cytosol)
   Genes: WP_015191334.1

19. Guanylate kinase (GMP:ATP), EC 2.7.4.8
   ATP + GMP <=> ADP + GDP  (cytosol)
   Genes: WP_015193287.1

20. Pyrimidine-nucleoside phosphorylase (uracil), EC 2.4.2.3
   Phosphate + Uridine <=> Alpha-D-Ribose 1-phosphate + Uracil  (cytosol)
   Genes: WP_015193641.1

21. Uracil phosphoribosyltransferase, EC 2.4.2.9
   5-Phospho-alpha-D-ribose 1-diphosphate + Uracil => Diphosphate + UMP  (cytosol)
   Genes: WP_015193074.1 or WP_015194701.1

22. UMP kinase, EC 2.7.4.4
   ATP + UMP <=> ADP + UDP  (cytosol)
   Genes: WP_015194749.1 or WP_015195084.1

23. Adenine phosphoribosyltransferase, EC 2.4.2.8
   Adenine + 5-Phospho-alpha-D-ribose 1-diphosphate => AMP + Diphosphate  (cytosol)
   Genes: WP_015193780.1

24. Cytidylate kinase (CMP), EC 2.7.4.25
   ATP + CMP <=> ADP + CDP  (cytosol)
   Genes: WP_015194749.1 or WP_015195084.1

25. Nucleoside-diphosphate kinase (ATP:CDP), EC 2.7.4.6
   ATP + CDP <=> ADP + CTP  (cytosol)
   Genes: WP_015194613.1

26. Nucleoside-triphosphatase (CTP), EC 3.6.1.5
   CTP + H2O => CDP + H+ + Phosphate  (cytosol)
   Genes: WP_015191443.1

27. Pyruvate kinase(4), EC 2.7.1.40
   CDP + H+ + Phosphoenolpyruvate => CTP + Pyruvate  (cytosol)
   Genes: WP_015192399.1

28. Nucleoside triphosphate pyrophosphorylase (ctp), EC 3.6.1.8
   CTP + H2O => CMP + H+ + Diphosphate  (cytosol)
   Genes: WP_015192488.1

29. Ribonucleoside-diphosphate reductase (CDP), EC 1.17.4.1
   CDP + Reduced thioredoxin => DCDP + H2O + Oxidized thioredoxin  (cytosol)
   Genes: WP_015192181.1 or (WP_015194498.1 and WP_041620098.1)

30. Cytidylate kinase (dCMP), EC 2.7.4.25
   ATP + DCMP <=> ADP + DCDP  (cytosol)
   Genes: WP_015195084.1

31. Nucleoside-diphosphate kinase (ATP:dCDP), EC 2.7.4.6
   ATP + DCDP <=> ADP + DCTP  (cytosol)
   Genes: WP_015194613.1

32. DCTP deaminase, EC 3.5.4.13
   DCTP + H+ + H2O => DUTP + Ammonium  (cytosol)
   Genes: WP_015193128.1

33. Nucleoside-diphosphate kinase (ATP:dUDP), EC 2.7.4.6
   ATP + DUDP <=> ADP + DUTP  (cytosol)
   Genes: WP_015194613.1

34. Deoxyadenosine deaminase, EC 3.5.4.4
   Deoxyadenosine + H+ + H2O => Deoxyinosine + Ammonium  (cytosol)
   Genes: WP_015194396.1

35. Deoxyadenylate kinase, EC 2.7.4.3
   ATP + DAMP <=> ADP + DADP  (cytosol)
   Genes: WP_015193530.1 or WP_015195214.1

36. Nucleoside-diphosphate kinase (ATP:dADP), EC 2.7.4.6
   ATP + DADP <=> ADP + DATP  (cytosol)
   Genes: WP_015194613.1

37. Deoxycytidine deaminase, EC 3.5.4.5
   Deoxycytidine + H+ + H2O => Deoxyuridine + Ammonium  (cytosol)
   Genes: WP_015192736.1

38. Diguanylate cyclase
   2 GTP => 2 Diphosphate + Cyclic diguanosine monophosphate  (cytosol)
   Genes: WP_015192015.1 or WP_015192386.1 or WP_015192524.1 or WP_015192839.1 or WP_015193304.1 or WP_015194863.1 or WP_015195320.1 or WP_015195401.1

39. GTP diphosphohydrolase, EC 3.6.1.5
   GTP + 2 H2O => GMP + 2 H+ + 2 Phosphate  (cytosol)
   Genes: WP_015195171.1

40. GTP amine hydrolysis (spontaneous)
   GTP + H+ + H2O => Ammonium + XTP  (cytosol)
   Genes: none (spontaneous)

41. Nucleoside triphosphate pyrophosphorylase (xtp), EC 3.6.1.66
   H2O + XTP => H+ + Diphosphate + Xanthosine 5'-phosphate  (cytosol)
   Genes: WP_015192870.1

42. Guanylate cyclase, EC 4.6.1.2
   GTP => 3',5'-Cyclic GMP + Diphosphate  (cytosol)
   Genes: WP_015193575.1

43. 3',5'-cyclic-nucleotide phosphodiesterase, EC 3.1.4.35
   3',5'-Cyclic GMP + H2O => GMP + H+  (cytosol)
   Genes: WP_015195290.1

44. Linear diguanylate phosphodiesterase
   H2O + 5-Phosphoguanylyl(3->5)guanosine => 2 GMP + H+  (cytosol)

45. Nucleoside-diphosphate kinase (ATP:GDP), EC 2.7.4.6
   ATP + GDP <=> ADP + GTP  (cytosol)
   Genes: WP_015194613.1

46. Nucleoside-diphosphate kinase (ATP:UDP), EC 2.7.4.6
   ATP + UDP <=> ADP + UTP  (cytosol)
   Genes: WP_015194613.1

47. Nucleoside triphosphate pyrophosphorylase (utp), EC 3.6.1.8
   H2O + UTP => H+ + Diphosphate + UMP  (cytosol)
   Genes: WP_015192488.1

48. Nicotinate-nucleotide adenylyltransferase, EC 2.7.7.18
   ATP + H+ + Nicotinate D-ribonucleotide <=> Deamino-NAD+ + Diphosphate  (cytosol)
   Genes: WP_015195190.1

49. 5'-nucleotidase (CMP), EC 3.1.3.91
   CMP + H2O => Cytidine + Phosphate  (cytosol)
   Genes: WP_015191585.1 or WP_015191668.1

50. Cytidine deaminase, EC 3.5.4.5
   Cytidine + H+ + H2O => Ammonium + Uridine  (cytosol)
   Genes: WP_015192736.1

51. 5'-nucleotidase (AMP), EC 3.1.3.5
   AMP + H2O => Adenosine + Phosphate  (cytosol)
   Genes: WP_015191585.1 or WP_015191668.1

52. Adenosine deaminase, EC 3.5.4.4
   Adenosine + H+ + H2O => Inosine + Ammonium  (cytosol)
   Genes: WP_015194396.1

53. Nucleoside-triphosphatase (GTP), EC 3.6.5.6
   GTP + H2O => GDP + H+ + Phosphate  (cytosol)
   Genes: WP_015191443.1

54. Nucleoside triphosphate pyrophosphorylase (gtp), EC 3.6.1.8
   GTP + H2O => GMP + H+ + Diphosphate  (cytosol)
   Genes: WP_015192488.1 or WP_015194123.1

55. Nucleoside triphosphate tripolyhydrolase
   GTP + H2O => Guanosine + Inorganic triphosphate  (cytosol)
   Genes: WP_015192197.1

56. Pyruvate kinase(2), EC 2.7.1.40
   H+ + Phosphoenolpyruvate + UDP => Pyruvate + UTP  (cytosol)
   Genes: WP_015192399.1

57. Pyruvate kinase(3), EC 2.7.1.40
   GDP + H+ + Phosphoenolpyruvate => GTP + Pyruvate  (cytosol)
   Genes: WP_015192399.1

58. Ribonucleoside-diphosphate reductase (ADP), EC 1.17.4.1
   ADP + Reduced thioredoxin => DADP + H2O + Oxidized thioredoxin  (cytosol)
   Genes: WP_015192181.1 or (WP_015194498.1 and WP_041620098.1)

59. Ribonucleoside-diphosphate reductase (GDP), EC 1.17.4.1
   GDP + Reduced thioredoxin => DGDP + H2O + Oxidized thioredoxin  (cytosol)
   Genes: WP_015192181.1 or (WP_015194498.1 and WP_041620098.1)

60. Deoxyguanylate kinase (dGMP:ATP), EC 2.7.4.8
   ATP + DGMP <=> ADP + DGDP  (cytosol)

61. Nucleoside-diphosphate kinase (ATP:dGDP), EC 2.7.4.6
   ATP + DGDP <=> ADP + DGTP  (cytosol)
   Genes: WP_015194613.1

62. Nucleoside triphosphate pyrophosphorylase (dgtp), EC 3.6.1.19
   DGTP + H2O => DGMP + H+ + Diphosphate  (cytosol)
   Genes: WP_015194123.1

63. Nucleoside triphosphate tripolyhydrolase, EC 3.1.5.1
   DGTP + H2O => Deoxyguanosine + Inorganic triphosphate  (cytosol)
   Genes: WP_015192197.1

64. Ribonucleoside-diphosphate reductase (UDP), EC 1.17.4.1
   Reduced thioredoxin + UDP => DUDP + H2O + Oxidized thioredoxin  (cytosol)
   Genes: WP_015192181.1 or (WP_015194498.1 and WP_041620098.1)

65. Uridylate kinase (dUMP), EC 2.7.4.9
   ATP + DUMP <=> ADP + DUDP  (cytosol)
   Genes: WP_015194832.1

66. Thymidine kinase (ATP:thymidine), EC 2.7.1.21
   ATP + Thymidine => ADP + DTMP + H+  (cytosol)
   Genes: WP_015194832.1

67. DTMP kinase, EC 2.7.4.9
   ATP + DTMP <=> ADP + DTDP  (cytosol)
   Genes: WP_015194832.1

68. Nucleoside-diphosphate kinase (ATP:dTDP), EC 2.7.4.6
   ATP + DTDP <=> ADP + DTTP  (cytosol)
   Genes: WP_015194613.1

Subsystem: Nucleotide Salvage Pathway